# Arginine and proline metabolism - Bisgaardia hudsonensis
KEGG pathway bhud00330
Organism: Bisgaardia hudsonensis (Prokaryotes > Bacteria > other Gammaproteobacteria > Bisgaardia)
Projected from a reference pathway through KEGG orthologs, so not all of it need apply to this organism.
Class: Metabolism > Amino acid metabolism

## Proline biosynthesis, glutamate => proline (module M00015, complete in this genome)
(1) L-Glutamate => L-Glutamyl 5-phosphate. ATP + L-Glutamate <=> ADP + L-Glutamyl 5-phosphate (R00239, EC 2.7.2.11). Catalysed by glutamate 5-kinase: A6A11_08325.
(2) L-Glutamyl 5-phosphate => L-Glutamate 5-semialdehyde. L-Glutamate 5-semialdehyde + Orthophosphate + NADP+ <=> L-Glutamyl 5-phosphate + NADPH + H+ (R03313, EC 1.2.1.41). Catalysed by glutamate-5-semialdehyde dehydrogenase: A6A11_02885.
(3) L-Glutamate 5-semialdehyde <=> (S)-1-Pyrroline-5-carboxylate. L-Glutamate 5-semialdehyde <=> (S)-1-Pyrroline-5-carboxylate + H2O (R03314). Non-enzymatic.
(4) (S)-1-Pyrroline-5-carboxylate <=> L-Proline. L-Proline + NADP+ <=> (S)-1-Pyrroline-5-carboxylate + NADPH + H+ (R01251, EC 1.5.1.2). Catalysed by pyrroline-5-carboxylate reductase: A6A11_07340.

## Proline degradation, proline => glutamate (module M00970, complete in this genome)
(1) L-Proline => (S)-1-Pyrroline-5-carboxylate. L-Proline + Quinone <=> (S)-1-Pyrroline-5-carboxylate + Hydroquinone (R01253, EC 1.5.5.2). Catalysed by RHH-type transcriptional regulator, proline utilization regulon repressor / proline dehydrogenase / delta 1-pyrroline-5-carboxylate dehydrogenase: A6A11_05285.
(2) (S)-1-Pyrroline-5-carboxylate <=> L-Glutamate 5-semialdehyde. L-Glutamate 5-semialdehyde <=> (S)-1-Pyrroline-5-carboxylate + H2O (R03314). Non-enzymatic.
(3) L-Glutamate 5-semialdehyde => L-Glutamate. L-Glutamate 5-semialdehyde + NADP+ + H2O <=> L-Glutamate + NADPH + H+ (R13148, EC 1.2.1.88). Catalysed by RHH-type transcriptional regulator, proline utilization regulon repressor / proline dehydrogenase / delta 1-pyrroline-5-carboxylate dehydrogenase: A6A11_05285.

## Further reactions
* gamma-L-Glutamylputrescine => gamma-Glutamyl-gamma-aminobutyraldehyde. gamma-L-Glutamylputrescine + H2O + Oxygen <=> gamma-Glutamyl-gamma-aminobutyraldehyde + Ammonia + Hydrogen peroxide (R07415, EC 1.4.3.-). Catalysed by gamma-glutamylputrescine oxidase: A6A11_00110.
* (S)-1-Pyrroline-5-carboxylate <=> L-Proline. L-Proline + NAD+ <=> (S)-1-Pyrroline-5-carboxylate + NADH + H+ (R01248, EC 1.5.1.2). Catalysed by pyrroline-5-carboxylate reductase: A6A11_07340.
* L-Ornithine => Putrescine. L-Ornithine <=> Putrescine + CO2 (R00670, EC 4.1.1.17). Catalysed by ornithine decarboxylase: A6A11_09135.
* L-Glutamate 5-semialdehyde => L-Glutamate. L-Glutamate 5-semialdehyde + NAD+ + H2O <=> L-Glutamate + NADH + H+ (R00245, EC 1.2.1.88). Catalysed by RHH-type transcriptional regulator, proline utilization regulon repressor / proline dehydrogenase / delta 1-pyrroline-5-carboxylate dehydrogenase: A6A11_05285.
* (S)-1-Pyrroline-5-carboxylate => L-Glutamate. (S)-1-Pyrroline-5-carboxylate + NAD+ + 2 H2O <=> L-Glutamate + NADH + H+ (R00707, EC 1.2.1.88). Catalysed by RHH-type transcriptional regulator, proline utilization regulon repressor / proline dehydrogenase / delta 1-pyrroline-5-carboxylate dehydrogenase: A6A11_05285.
* L-1-Pyrroline-3-hydroxy-5-carboxylate => Hydroxyproline. Hydroxyproline + NAD+ <=> L-1-Pyrroline-3-hydroxy-5-carboxylate + NADH + H+ (R03291, EC 1.5.1.2). Catalysed by pyrroline-5-carboxylate reductase: A6A11_07340.
* L-1-Pyrroline-3-hydroxy-5-carboxylate => Hydroxyproline. Hydroxyproline + NADP+ <=> L-1-Pyrroline-3-hydroxy-5-carboxylate + NADPH + H+ (R03293, EC 1.5.1.2). Catalysed by pyrroline-5-carboxylate reductase: A6A11_07340.
* L-4-Hydroxyglutamate semialdehyde => L-erythro-4-Hydroxyglutamate. L-erythro-4-Hydroxyglutamate + NADH + H+ <=> L-4-Hydroxyglutamate semialdehyde + NAD+ + H2O (R05051, EC 1.2.1.88). Catalysed by RHH-type transcriptional regulator, proline utilization regulon repressor / proline dehydrogenase / delta 1-pyrroline-5-carboxylate dehydrogenase: A6A11_05285.
* L-erythro-4-Hydroxyglutamate => (4R)-4-Hydroxy-2-oxoglutarate. L-erythro-4-Hydroxyglutamate + 2-Oxoglutarate <=> (4R)-4-Hydroxy-2-oxoglutarate + L-Glutamate (R05052, EC 2.6.1.1). Catalysed by aspartate aminotransferase: A6A11_05020.
* L-1-Pyrroline-3-hydroxy-5-carboxylate => L-erythro-4-Hydroxyglutamate. L-1-Pyrroline-3-hydroxy-5-carboxylate + NAD+ + 2 H2O <=> L-erythro-4-Hydroxyglutamate + NADH + H+ (R04444, EC 1.2.1.88). Catalysed by RHH-type transcriptional regulator, proline utilization regulon repressor / proline dehydrogenase / delta 1-pyrroline-5-carboxylate dehydrogenase: A6A11_05285.
* L-1-Pyrroline-3-hydroxy-5-carboxylate => L-erythro-4-Hydroxyglutamate. L-1-Pyrroline-3-hydroxy-5-carboxylate + NADP+ + 2 H2O <=> L-erythro-4-Hydroxyglutamate + NADPH + H+ (R04445, EC 1.2.1.88). Catalysed by RHH-type transcriptional regulator, proline utilization regulon repressor / proline dehydrogenase / delta 1-pyrroline-5-carboxylate dehydrogenase: A6A11_05285.

## Modules complete in this genome
* Proline biosynthesis, glutamate => proline (M00015)
* Proline degradation, proline => glutamate (M00970)
